Polyketide sugar unit biosynthesis - Aquabacterium sp. J223
KEGG pathway aqj00523
Organism: Aquabacterium sp. J223 (Prokaryotes > Bacteria > Betaproteobacteria > Aquabacterium)
The steps and any description are KEGG's general ones. This genome's genes are matched to them by orthology.
Only part of this genome's gene assignments is listed here.
Class: Metabolism > Metabolism of terpenoids and polyketides

## Reactions
- dTDP-glucose => dTDP-4-oxo-6-deoxy-D-glucose. dTDP-glucose <=> dTDP-4-oxo-6-deoxy-D-glucose + H2O (R06513, EC 4.2.1.46). Catalysed by dTDP-glucose 4,6-dehydratase: rfbB (LRS07_06245).
